# Acarbose and validamycin biosynthesis - Cedecea davisae
KEGG pathway cdav00525
Organism: Cedecea davisae (Prokaryotes > Bacteria > Enterobacteria > Cedecea)
Genes are placed on KEGG's reference pathway by orthology. The organism may not use every step.
Only part of this genome's gene assignments is listed here.
Class: Metabolism > Biosynthesis of other secondary metabolites

Reactions:
* dTDP-glucose => dTDP-4-oxo-6-deoxy-D-glucose. dTDP-glucose <=> dTDP-4-oxo-6-deoxy-D-glucose + H2O (R06513, EC 4.2.1.46). Catalysed by dTDP-glucose 4,6-dehydratase: rfbB (ACG1VR_07815).
